Sec pathway in Salinibaculum sp. KK48

Genome GCF_030505615.1 (Euryarchaeota); 4 of 9 orthologous groups present.

- SecY, Preprotein translocase subunit SecY (COG0201): QYL91_RS14065 (WP_302081124.1, 492 aa)
- Srp, Signal recognition particle GTPase Srp/Ffh (COG0541): QYL91_RS00900 (WP_302081507.1, 475 aa)
- FtsY, Signal recognition particle GTPase FtsY (COG0552): QYL91_RS00875 (WP_302081503.1, 402 aa)
- Oxa1, Archaeal membrane insertase Oxa1/YidC (COG1422): QYL91_RS09650 (WP_302080293.1, 294 aa)
Not found in this genome: SecA (COG0653), SecB (COG1952), SecE (COG0690), SecG (COG1314), YidC (COG0706)
